L-threonine biosynthesis in Tropicimonas isoalkanivorans

Class: Amino-acid biosynthesis. Proteins placed by automatic annotation (unreviewed entries).

Sub-pathway: L-threonine from L-aspartate
Step 1 of 5: aspartate kinase (EC 2.7.2.4). Genes: SAMN04488094_105105 (A0A1I1JPR7)
  L-aspartate + ATP = 4-phospho-L-aspartate + ADP [RHEA:23776]
Step 2 of 5: aspartate-semialdehyde dehydrogenase (EC 1.2.1.11). Genes: asd (SAMN04488094_1137, A0A1I1NU55)
  L-aspartate 4-semialdehyde + phosphate + NADP(+) = 4-phospho-L-aspartate + NADPH + H(+) [RHEA:24284]
Step 5 of 5: threonine synthase (EC 4.2.3.1). Genes: SAMN04488094_104198 (A0A1I1IS57)
  O-phospho-L-homoserine + H2O = L-threonine + phosphate [RHEA:10840]

Not placed at a step:
Other members. Genes: SAMN04488094_10632 (A0A1I1K8P6)
